Chorismate biosynthesis in Clostridium lentum

Class: Metabolic intermediate biosynthesis. Proteins placed by automatic annotation (unreviewed entries).

Sub-pathway: chorismate from D-erythrose 4-phosphate and phosphoenolpyruvate
Step 2 of 7: 3-dehydroquinate synthase (EC 4.2.3.4). Genes: aroB (H8R92_01165, A0A8I0A453)
  7-phospho-2-dehydro-3-deoxy-D-arabino-heptonate = 3-dehydroquinate + phosphate [RHEA:21968]
Step 3 of 7: 3-dehydroquinate dehydratase (EC 4.2.1.10). Genes: aroQ (H8R92_01205, A0A8I0ABF8)
  3-dehydroquinate = 3-dehydroshikimate + H2O [RHEA:21096]
Step 4 of 7: shikimate dehydrogenase (NADP(+)) (EC 1.1.1.25). Genes: aroE (H8R92_01185, A0A8I0ABM1)
  shikimate + NADP(+) = 3-dehydroshikimate + NADPH + H(+) [RHEA:17737]
Step 4 of 7: shikimate dehydrogenase (NADP(+)) (EC 1.1.1.25); quinate/shikimate dehydrogenase [NAD(P)(+)] (EC 1.1.1.282); quinate/shikimate dehydrogenase (NAD(+)) (EC 1.1.1.24). Genes: aroE (H8R92_01210, A0A8I0DKG5)
  shikimate + NADP(+) = 3-dehydroshikimate + NADPH + H(+) [RHEA:17737]
  L-quinate + NAD(+) = 3-dehydroquinate + NADH + H(+) [RHEA:22364]
  shikimate + NAD(+) = 3-dehydroshikimate + NADH + H(+) [RHEA:17741]
Step 5 of 7: shikimate kinase (EC 2.7.1.71). Genes: aroK (H8R92_01190, A0A8I0AAV5)
  shikimate + ATP = 3-phosphoshikimate + ADP + H(+) [RHEA:13121]
Step 6 of 7: 3-phosphoshikimate 1-carboxyvinyltransferase (EC 2.5.1.19). Genes: aroA (H8R92_01170, A0A8I0A4P4)
  3-phosphoshikimate + phosphoenolpyruvate = 5-O-(1-carboxyvinyl)-3-phosphoshikimate + phosphate [RHEA:21256]
Step 7 of 7: chorismate synthase (EC 4.2.3.5). Genes: aroC (H8R92_01175, A0A8I0A6X9)
  5-O-(1-carboxyvinyl)-3-phosphoshikimate = chorismate + phosphate [RHEA:21020]
